A KEGG organism pathway
Organism: Bubalus kerabau (carabao) (Eukaryotes > Animals > Mammals > Artiodactyla)
Genes are placed on KEGG's reference pathway by orthology. The organism may not use every step.
Only part of this genome's gene assignments is listed here.

## Reaction sequence 1
Step 1: Starch => D-Glucose 1-phosphate. Starch + Orthophosphate <=> Amylose + D-Glucose 1-phosphate (R02111, EC 2.4.1.1). Catalysed by glycogen phosphorylase: 129621317, PYGB (129625598), PYGM (129652369); glycogen debranching enzyme: AGL (129655068).
Step 2: D-Glucose 1-phosphate <=> D-Glucose 6-phosphate (R08639, EC 5.4.2.2). Catalysed by phosphoglucomutase: PGM1 (129655332).

## Further reactions
- D-Glucose 1-phosphate => UDP-glucose. UTP + D-Glucose 1-phosphate <=> Diphosphate + UDP-glucose (R00289, EC 2.7.7.9). Catalysed by UTP--glucose-1-phosphate uridylyltransferase: UGP2 (129623234).
- UDP-glucose => Amylose. UDP-glucose + Amylose <=> UDP + Amylose (R00292, EC 2.4.1.11). Catalysed by glycogen synthase: GYS1 (129632168), GYS2 (129641436).
- D-Glucose => D-Glucose 6-phosphate. ATP + D-Glucose <=> ADP + D-Glucose 6-phosphate (R00299, EC 2.7.1.1, 2.7.1.2). Catalysed by hexokinase: HKDC1 (129619637), HK1 (129619647), HK2 (129622821), HK3 (129642133); glucokinase: GCK (129658346).
- D-Glucose 6-phosphate => D-Glucose. D-Glucose 6-phosphate + H2O <=> D-Glucose + Orthophosphate (R00303, EC 3.1.3.9). Catalysed by glucose-6-phosphatase: G6PC2 (129647701), G6PC3 (129648922), G6PC1 (129651198).
- alpha,alpha-Trehalose => D-Glucose. alpha,alpha-Trehalose + H2O <=> 2 D-Glucose (R00010, EC 3.2.1.28). Catalysed by alpha,alpha-trehalase: TREH (129628780).
- D-Glucose 6-phosphate <=> D-Fructose 6-phosphate (R00771, EC 5.3.1.9). Catalysed by glucose-6-phosphate isomerase: GPI (129631106).
- D-Glucose 1-phosphate => alpha-D-Glucose 1,6-bisphosphate. 3-Phospho-D-glyceroyl phosphate + D-Glucose 1-phosphate <=> 3-Phospho-D-glycerate + alpha-D-Glucose 1,6-bisphosphate (R01660, EC 2.7.1.106). Catalysed by glucose-1,6-bisphosphate synthase: PGM2L1 (129629201).
- Cellobiose => D-Glucose. Cellobiose + H2O <=> 2 D-Glucose (R00306, EC 3.2.1.21). Catalysed by beta-glucosidase: 129657191.
- Cellodextrin => Cellobiose + D-Glucose. Cellodextrin + (n-2) H2O <=> (n-2) D-Glucose + Cellobiose (R02887, EC 3.2.1.21). Catalysed by beta-glucosidase: 129657191.
- Maltose => D-Glucose. Maltose + H2O <=> 2 D-Glucose (R00028, EC 3.2.1.20). Catalysed by lysosomal alpha-glucosidase: GAA (129648724); neutral alpha-glucosidase C: GANC (129621267).
- Dextrin => D-Glucose. Dextrin + H2O <=> D-Glucose + Dextrin (R01791, EC 3.2.1.10). Catalysed by sucrase-isomaltase: SI (129644939).
- UDP-glucose => D-Glucose 1-phosphate. UDP-glucose + H2O <=> UMP + D-Glucose 1-phosphate (R00287, EC 3.6.1.9). Catalysed by ectonucleotide pyrophosphatase/phosphodiesterase family member 1/3: ENPP3 (129620017), ENPP1 (129620020).
- Sucrose => D-Glucose + D-Fructose. Sucrose + H2O <=> D-Fructose + D-Glucose (R00801, EC 3.2.1.10, 3.2.1.20, 3.2.1.48). Catalysed by sucrase-isomaltase: SI; lysosomal alpha-glucosidase: GAA; neutral alpha-glucosidase C: GANC.
- D-Fructose => D-Fructose 6-phosphate. ATP + D-Fructose <=> ADP + D-Fructose 6-phosphate (R00760, EC 2.7.1.1). Catalysed by hexokinase: HKDC1, HK1, HK2, HK3.
- Isomaltose => D-Glucose. Isomaltose + H2O <=> alpha-D-Glucose + D-Glucose (R01718, EC 3.2.1.10). Catalysed by sucrase-isomaltase: SI.
- beta-D-Glucoside => D-Glucose. beta-D-Glucoside + H2O <=> D-Glucose + ROH (R03527, EC 3.2.1.21). Catalysed by beta-glucosidase: 129657191.

## Other genes on the map
- PGM2 (129657765): phosphoglucomutase / phosphopentomutase [K15779; EC 5.4.2.2, 5.4.2.7]

Name of this pathway: Starch and sucrose metabolism - Bubalus kerabau (carabao)
KEGG pathway bke00500
Class: Metabolism > Carbohydrate metabolism

## Modules complete in this genome
- Glycogen degradation, glycogen => glucose-6P (M00855)
- Glycogen biosynthesis, glucose-1P => glycogen/starch (M00854)
